Fatty acid metabolism in Musa balbisiana

Class: Lipid metabolism. Proteins placed by automatic annotation (unreviewed entries).

Other members. Genes: C4D60_Mb06t02730 (A0A4S8IK86), C4D60_Mb06t28490 (A0A4S8IRC6), C4D60_Mb10t23610 (A0A4S8J061), C4D60_Mb07t04650 (A0A4S8JEU3), C4D60_Mb07t25490 (A0A4S8JHX8), C4D60_Mb05t26890 (A0A4S8JZ32), C4D60_Mb05t26880 (A0A4S8JZ68), C4D60_Mb08t00800 (A0A4S8K0I0), C4D60_Mb08t08040 (A0A4V4H8S3), C4D60_Mb08t32240 (A0A4V4H9C9)
